Threonine biosynthesis in Peterkaempfera bronchialis DSM 106435

Genome GCF_003258605.2 (Actinomycetota); 3 of 3 orthologous groups present.

- ThrB, Homoserine kinase (COG0083; EC 2.7.1.39): C7M71_RS20675 (WP_111492548.1, 305 aa)
- SrkA, Homoserine kinase (COG2334; EC 2.7.1.39): C7M71_RS05365 (WP_111489346.1, 296 aa), C7M71_RS05675 (WP_111491896.1, 297 aa), C7M71_RS15190 (WP_111494950.1, 340 aa), C7M71_RS18000 (WP_229758786.1, 409 aa)
- ThrC, Threonine synthase (COG0498; EC 4.2.3.1): C7M71_RS12940 (WP_111493429.1, 428 aa), C7M71_RS20670 (WP_111492549.1, 363 aa)
